Pathway: Fatty acid biosynthesis - Marinomonas pontica
KEGG pathway mpon00061
Organism: Marinomonas pontica (Prokaryotes > Bacteria > other Gammaproteobacteria > Marinomonas)
The steps and any description are KEGG's general ones. This genome's genes are matched to them by orthology.
Only part of this genome's gene assignments is listed here.
Class: Metabolism > Lipid metabolism

Fatty acid biosynthesis, elongation (module M00083, complete in this genome)
(1) Acetyl-[acyl-carrier protein] + Malonyl-[acyl-carrier protein] => Acetoacetyl-[acp]. Acetyl-[acyl-carrier protein] + Malonyl-[acyl-carrier protein] <=> Acetoacetyl-[acp] + CO2 + Acyl-carrier protein (R04355, EC 2.3.1.179, 2.3.1.41). Catalysed by 3-oxoacyl-[acyl-carrier-protein] synthase I: fabB (MACH16_30000); 3-oxoacyl-[acyl-carrier-protein] synthase II: MACH16_00550, fabF (MACH16_14890).
(2) Acetoacetyl-[acp] <=> (3R)-3-Hydroxybutanoyl-[acyl-carrier protein]. (3R)-3-Hydroxybutanoyl-[acyl-carrier protein] + NADP+ <=> Acetoacetyl-[acp] + NADPH + H+ (R04533, EC 1.1.1.100). Catalysed by 3-oxoacyl-[acyl-carrier protein] reductase: fabG (MACH16_14870).
(3) (3R)-3-Hydroxybutanoyl-[acyl-carrier protein] <=> But-2-enoyl-[acyl-carrier protein]. (3R)-3-Hydroxybutanoyl-[acyl-carrier protein] <=> But-2-enoyl-[acyl-carrier protein] + H2O (R04428, EC 4.2.1.59). Catalysed by 3-hydroxyacyl-[acyl-carrier protein] dehydratase / trans-2-decenoyl-[acyl-carrier protein] isomerase: fabA (MACH16_29990); 3-hydroxyacyl-[acyl-carrier-protein] dehydratase: fabZ (MACH16_08780).
(4) But-2-enoyl-[acyl-carrier protein] <=> Butyryl-[acp]. Butyryl-[acp] + NAD+ <=> But-2-enoyl-[acyl-carrier protein] + NADH + H+ (R04429, EC 1.3.1.9). Catalysed by enoyl-[acyl-carrier protein] reductase / trans-2-enoyl-CoA reductase (NAD+): fabV1 (MACH16_20390).
(5) Butyryl-[acp] + Malonyl-[acyl-carrier protein] => 3-Oxohexanoyl-[acp]. Butyryl-[acp] + Malonyl-[acyl-carrier protein] <=> 3-Oxohexanoyl-[acp] + CO2 + Acyl-carrier protein (R04952, EC 2.3.1.179, 2.3.1.41). Catalysed by 3-oxoacyl-[acyl-carrier-protein] synthase I: fabB; 3-oxoacyl-[acyl-carrier-protein] synthase II: MACH16_00550, fabF.
(6) 3-Oxohexanoyl-[acp] <=> (3R)-3-Hydroxyhexanoyl-[acyl-carrier protein]. (3R)-3-Hydroxyhexanoyl-[acyl-carrier protein] + NADP+ <=> 3-Oxohexanoyl-[acp] + NADPH + H+ (R04953, EC 1.1.1.100). Catalysed by 3-oxoacyl-[acyl-carrier protein] reductase: fabG.
(7) (3R)-3-Hydroxyhexanoyl-[acyl-carrier protein] <=> trans-Hex-2-enoyl-[acp]. (3R)-3-Hydroxyhexanoyl-[acyl-carrier protein] <=> trans-Hex-2-enoyl-[acp] + H2O (R04954, EC 4.2.1.59). Catalysed by 3-hydroxyacyl-[acyl-carrier protein] dehydratase / trans-2-decenoyl-[acyl-carrier protein] isomerase: fabA; 3-hydroxyacyl-[acyl-carrier-protein] dehydratase: fabZ.
(8) trans-Hex-2-enoyl-[acp] <=> Hexanoyl-[acp]. Hexanoyl-[acp] + NAD+ <=> trans-Hex-2-enoyl-[acp] + NADH + H+ (R04955, EC 1.3.1.9). Catalysed by enoyl-[acyl-carrier protein] reductase / trans-2-enoyl-CoA reductase (NAD+): fabV1.
(9) Hexanoyl-[acp] + Malonyl-[acyl-carrier protein] => 3-Oxooctanoyl-[acp]. Hexanoyl-[acp] + Malonyl-[acyl-carrier protein] <=> 3-Oxooctanoyl-[acp] + CO2 + Acyl-carrier protein (R04957, EC 2.3.1.179, 2.3.1.41). Catalysed by 3-oxoacyl-[acyl-carrier-protein] synthase I: fabB; 3-oxoacyl-[acyl-carrier-protein] synthase II: MACH16_00550, fabF.
(10) 3-Oxooctanoyl-[acp] <=> (3R)-3-Hydroxyoctanoyl-[acyl-carrier protein]. (3R)-3-Hydroxyoctanoyl-[acyl-carrier protein] + NADP+ <=> 3-Oxooctanoyl-[acp] + NADPH + H+ (R04536, EC 1.1.1.100). Catalysed by 3-oxoacyl-[acyl-carrier protein] reductase: fabG.
(11) (3R)-3-Hydroxyoctanoyl-[acyl-carrier protein] <=> trans-Oct-2-enoyl-[acp]. (3R)-3-Hydroxyoctanoyl-[acyl-carrier protein] <=> trans-Oct-2-enoyl-[acp] + H2O (R04537, EC 4.2.1.59). Catalysed by 3-hydroxyacyl-[acyl-carrier protein] dehydratase / trans-2-decenoyl-[acyl-carrier protein] isomerase: fabA; 3-hydroxyacyl-[acyl-carrier-protein] dehydratase: fabZ.
(12) trans-Oct-2-enoyl-[acp] <=> Octanoyl-[acp]. Octanoyl-[acp] + NAD+ <=> trans-Oct-2-enoyl-[acp] + NADH + H+ (R04958, EC 1.3.1.9). Catalysed by enoyl-[acyl-carrier protein] reductase / trans-2-enoyl-CoA reductase (NAD+): fabV1.
(13) Octanoyl-[acp] + Malonyl-[acyl-carrier protein] => 3-Oxodecanoyl-[acp]. Octanoyl-[acp] + Malonyl-[acyl-carrier protein] <=> 3-Oxodecanoyl-[acp] + CO2 + Acyl-carrier protein (R04960, EC 2.3.1.179, 2.3.1.41). Catalysed by 3-oxoacyl-[acyl-carrier-protein] synthase I: fabB; 3-oxoacyl-[acyl-carrier-protein] synthase II: MACH16_00550, fabF.
(14) 3-Oxodecanoyl-[acp] <=> (3R)-3-Hydroxydecanoyl-[acyl-carrier protein]. (3R)-3-Hydroxydecanoyl-[acyl-carrier protein] + NADP+ <=> 3-Oxodecanoyl-[acp] + NADPH (R04534, EC 1.1.1.100). Catalysed by 3-oxoacyl-[acyl-carrier protein] reductase: fabG.
(15) (3R)-3-Hydroxydecanoyl-[acyl-carrier protein] <=> trans-Dec-2-enoyl-[acp]. (3R)-3-Hydroxydecanoyl-[acyl-carrier protein] <=> trans-Dec-2-enoyl-[acp] + H2O (R04535, EC 4.2.1.59). Catalysed by 3-hydroxyacyl-[acyl-carrier protein] dehydratase / trans-2-decenoyl-[acyl-carrier protein] isomerase: fabA; 3-hydroxyacyl-[acyl-carrier-protein] dehydratase: fabZ.
(16) trans-Dec-2-enoyl-[acp] <=> Decanoyl-[acp]. Decanoyl-[acp] + NAD+ <=> trans-Dec-2-enoyl-[acp] + NADH + H+ (R04961, EC 1.3.1.9). Catalysed by enoyl-[acyl-carrier protein] reductase / trans-2-enoyl-CoA reductase (NAD+): fabV1.
(17) Decanoyl-[acp] + Malonyl-[acyl-carrier protein] => 3-Oxododecanoyl-[acp]. Decanoyl-[acp] + Malonyl-[acyl-carrier protein] <=> 3-Oxododecanoyl-[acp] + CO2 + Acyl-carrier protein (R04963, EC 2.3.1.179, 2.3.1.41). Catalysed by 3-oxoacyl-[acyl-carrier-protein] synthase I: fabB; 3-oxoacyl-[acyl-carrier-protein] synthase II: MACH16_00550, fabF.
(18) 3-Oxododecanoyl-[acp] <=> (3R)-3-Hydroxydodecanoyl-[acyl-carrier protein]. (3R)-3-Hydroxydodecanoyl-[acyl-carrier protein] + NADP+ <=> 3-Oxododecanoyl-[acp] + NADPH + H+ (R04964, EC 1.1.1.100). Catalysed by 3-oxoacyl-[acyl-carrier protein] reductase: fabG.
(19) (3R)-3-Hydroxydodecanoyl-[acyl-carrier protein] <=> trans-Dodec-2-enoyl-[acp]. (3R)-3-Hydroxydodecanoyl-[acyl-carrier protein] <=> trans-Dodec-2-enoyl-[acp] + H2O (R04965, EC 4.2.1.59). Catalysed by 3-hydroxyacyl-[acyl-carrier protein] dehydratase / trans-2-decenoyl-[acyl-carrier protein] isomerase: fabA; 3-hydroxyacyl-[acyl-carrier-protein] dehydratase: fabZ.
(20) trans-Dodec-2-enoyl-[acp] <=> Dodecanoyl-[acyl-carrier protein]. Dodecanoyl-[acyl-carrier protein] + NAD+ <=> trans-Dodec-2-enoyl-[acp] + NADH + H+ (R04724, EC 1.3.1.9). Catalysed by enoyl-[acyl-carrier protein] reductase / trans-2-enoyl-CoA reductase (NAD+): fabV1.
(21) Dodecanoyl-[acyl-carrier protein] + Malonyl-[acyl-carrier protein] => 3-Oxotetradecanoyl-[acp]. Dodecanoyl-[acyl-carrier protein] + Malonyl-[acyl-carrier protein] <=> 3-Oxotetradecanoyl-[acp] + CO2 + Acyl-carrier protein (R04726, EC 2.3.1.179, 2.3.1.41). Catalysed by 3-oxoacyl-[acyl-carrier-protein] synthase I: fabB; 3-oxoacyl-[acyl-carrier-protein] synthase II: MACH16_00550, fabF.
(22) 3-Oxotetradecanoyl-[acp] <=> (3R)-3-Hydroxytetradecanoyl-[acyl-carrier protein]. (3R)-3-Hydroxytetradecanoyl-[acyl-carrier protein] + NADP+ <=> 3-Oxotetradecanoyl-[acp] + NADPH + H+ (R04566, EC 1.1.1.100). Catalysed by 3-oxoacyl-[acyl-carrier protein] reductase: fabG.
(23) (3R)-3-Hydroxytetradecanoyl-[acyl-carrier protein] <=> trans-Tetradec-2-enoyl-[acp]. (3R)-3-Hydroxytetradecanoyl-[acyl-carrier protein] <=> trans-Tetradec-2-enoyl-[acp] + H2O (R04568, EC 4.2.1.59). Catalysed by 3-hydroxyacyl-[acyl-carrier protein] dehydratase / trans-2-decenoyl-[acyl-carrier protein] isomerase: fabA; 3-hydroxyacyl-[acyl-carrier-protein] dehydratase: fabZ.
(24) trans-Tetradec-2-enoyl-[acp] <=> Tetradecanoyl-[acp]. Tetradecanoyl-[acp] + NAD+ <=> trans-Tetradec-2-enoyl-[acp] + NADH + H+ (R04966, EC 1.3.1.9). Catalysed by enoyl-[acyl-carrier protein] reductase / trans-2-enoyl-CoA reductase (NAD+): fabV1.
(25) Tetradecanoyl-[acp] + Malonyl-[acyl-carrier protein] => 3-Oxohexadecanoyl-[acp]. Tetradecanoyl-[acp] + Malonyl-[acyl-carrier protein] <=> 3-Oxohexadecanoyl-[acp] + CO2 + Acyl-carrier protein (R04968, EC 2.3.1.179, 2.3.1.41). Catalysed by 3-oxoacyl-[acyl-carrier-protein] synthase I: fabB; 3-oxoacyl-[acyl-carrier-protein] synthase II: MACH16_00550, fabF.
(26) 3-Oxohexadecanoyl-[acp] <=> (3R)-3-Hydroxypalmitoyl-[acyl-carrier protein]. (3R)-3-Hydroxypalmitoyl-[acyl-carrier protein] + NADP+ <=> 3-Oxohexadecanoyl-[acp] + NADPH + H+ (R04543, EC 1.1.1.100). Catalysed by 3-oxoacyl-[acyl-carrier protein] reductase: fabG.
(27) (3R)-3-Hydroxypalmitoyl-[acyl-carrier protein] <=> trans-Hexadec-2-enoyl-[acp]. (3R)-3-Hydroxypalmitoyl-[acyl-carrier protein] <=> trans-Hexadec-2-enoyl-[acp] + H2O (R04544, EC 4.2.1.59). Catalysed by 3-hydroxyacyl-[acyl-carrier protein] dehydratase / trans-2-decenoyl-[acyl-carrier protein] isomerase: fabA; 3-hydroxyacyl-[acyl-carrier-protein] dehydratase: fabZ.
(28) trans-Hexadec-2-enoyl-[acp] <=> Hexadecanoyl-[acp]. Hexadecanoyl-[acp] + NAD+ <=> trans-Hexadec-2-enoyl-[acp] + NADH + H+ (R04969, EC 1.3.1.9). Catalysed by enoyl-[acyl-carrier protein] reductase / trans-2-enoyl-CoA reductase (NAD+): fabV1.

Fatty acid biosynthesis, initiation (module M00082, complete in this genome)
(1) Acetyl-CoA <=> Malonyl-CoA. ATP + Acetyl-CoA + HCO3- <=> ADP + Orthophosphate + Malonyl-CoA (R00742, EC 6.4.1.2). Catalysed by acetyl-CoA carboxylase, biotin carboxylase subunit: accC (MACH16_21330); acetyl-CoA carboxylase carboxyl transferase subunit alpha: accA (MACH16_08830); acetyl-CoA carboxylase carboxyl transferase subunit beta: accD (MACH16_14100); acetyl-CoA carboxylase biotin carboxyl carrier protein: accB (MACH16_21320).
(2) Malonyl-CoA => Malonyl-[acyl-carrier protein]. Malonyl-CoA + Acyl-carrier protein <=> CoA + Malonyl-[acyl-carrier protein] (R01626, EC 2.3.1.39). Catalysed by [acyl-carrier-protein] S-malonyltransferase: fabD (MACH16_14860).
(3) From the substrate of step 1: Acetyl-CoA => Acetyl-[acyl-carrier protein]. Reaction R01624.
(4) Acetyl-[acyl-carrier protein] + Malonyl-[acyl-carrier protein] => Acetoacetyl-[acp]. Reaction R04355 (fabB, MACH16_00550, fabF), as in step 1 of module M00083.
- Alternative to steps 3-4: Acetyl-CoA + Malonyl-[acyl-carrier protein] => Acetoacetyl-[acp]. Acetyl-CoA + Malonyl-[acyl-carrier protein] <=> Acetoacetyl-[acp] + CoA + CO2 (R10707, EC 2.3.1.180). Catalysed by acetoacetyl-[acyl-carrier protein] synthase: fabY (MACH16_24470).

Further reactions
- Hexadecanoic acid => Palmitoyl-CoA. ATP + Hexadecanoic acid + CoA <=> AMP + Palmitoyl-CoA + Diphosphate (R01280, EC 6.2.1.3). Catalysed by long-chain-fatty-acid---CoA ligase: fadD-1 (MACH16_11190).
- Acyl-[acyl-carrier protein] + Malonyl-[acyl-carrier protein] => 3-Oxoacyl-[acyl-carrier protein]. Acyl-[acyl-carrier protein] + Malonyl-[acyl-carrier protein] <=> 3-Oxoacyl-[acyl-carrier protein] + CO2 + Acyl-carrier protein (R02768, EC 2.3.1.179, 2.3.1.41). Catalysed by 3-oxoacyl-[acyl-carrier-protein] synthase I: fabB; 3-oxoacyl-[acyl-carrier-protein] synthase II: MACH16_00550, fabF.
- 3-Oxoacyl-[acyl-carrier protein] <=> (3R)-3-Hydroxyacyl-[acyl-carrier protein]. (3R)-3-Hydroxyacyl-[acyl-carrier protein] + NADP+ <=> 3-Oxoacyl-[acyl-carrier protein] + NADPH + H+ (R02767, EC 1.1.1.100). Catalysed by 3-oxoacyl-[acyl-carrier protein] reductase: fabG.
- (3R)-3-Hydroxyacyl-[acyl-carrier protein] <=> trans-2,3-Dehydroacyl-[acyl-carrier protein]. (3R)-3-Hydroxyacyl-[acyl-carrier protein] <=> trans-2,3-Dehydroacyl-[acyl-carrier protein] + H2O (R10208, EC 4.2.1.59). Catalysed by 3-hydroxyacyl-[acyl-carrier protein] dehydratase / trans-2-decenoyl-[acyl-carrier protein] isomerase: fabA; 3-hydroxyacyl-[acyl-carrier-protein] dehydratase: fabZ.
- trans-2,3-Dehydroacyl-[acyl-carrier protein] <=> Acyl-[acyl-carrier protein]. Acyl-[acyl-carrier protein] + NAD+ <=> trans-2,3-Dehydroacyl-[acyl-carrier protein] + NADH + H+ (R01403, EC 1.3.1.9). Catalysed by enoyl-[acyl-carrier protein] reductase / trans-2-enoyl-CoA reductase (NAD+): fabV1.
- Hexadecanoyl-[acp] + Malonyl-[acyl-carrier protein] => 3-Oxostearoyl-[acp]. Hexadecanoyl-[acp] + Malonyl-[acyl-carrier protein] <=> 3-Oxostearoyl-[acp] + Acyl-carrier protein + CO2 (R07762, EC 2.3.1.179, 2.3.1.41). Catalysed by 3-oxoacyl-[acyl-carrier-protein] synthase I: fabB; 3-oxoacyl-[acyl-carrier-protein] synthase II: MACH16_00550, fabF.
- 3-Oxostearoyl-[acp] <=> (3R)-3-Hydroxyoctadecanoyl-[acyl-carrier protein]. 3-Oxostearoyl-[acp] + NADPH + H+ <=> (3R)-3-Hydroxyoctadecanoyl-[acyl-carrier protein] + NADP+ (R07763, EC 1.1.1.100). Catalysed by 3-oxoacyl-[acyl-carrier protein] reductase: fabG.
- (3R)-3-Hydroxyoctadecanoyl-[acyl-carrier protein] <=> (2E)-Octadecenoyl-[acp]. (3R)-3-Hydroxyoctadecanoyl-[acyl-carrier protein] <=> (2E)-Octadecenoyl-[acp] + H2O (R07764, EC 2.3.1.-, 4.2.1.-). Catalysed by 3-hydroxyacyl-[acyl-carrier-protein] dehydratase: fabZ.
- trans-Dec-2-enoyl-[acp] <=> cis-Dec-3-enoyl-[acp] (R07639, EC 5.3.3.14). Catalysed by 3-hydroxyacyl-[acyl-carrier protein] dehydratase / trans-2-decenoyl-[acyl-carrier protein] isomerase: fabA.
- Long-chain fatty acid => Long-chain acyl-CoA. ATP + Long-chain fatty acid + CoA <=> AMP + Diphosphate + Long-chain acyl-CoA (R00390, EC 6.2.1.3). Catalysed by long-chain-fatty-acid---CoA ligase: fadD-1.

Modules complete in this genome
- beta-Oxidation, acyl-CoA synthesis (M00086)
- Fatty acid biosynthesis, initiation (M00082)
- Fatty acid biosynthesis, elongation (M00083)
